MapMan bin: Multi-process regulation > phosphatidylinositol and inositol phosphate system > degradation > SAC phosphoinositide phosphatase activities > SAC-group-II  phosphoinositide 3-/4-phosphatase
Species: Avicennia marina
Database: MapMan bin assignment (PLAZA 5.0)
Identifier: 27.5.2.7.2
Parent bin: Multi-process regulation > phosphatidylinositol and inositol phosphate system > degradation > SAC phosphoinositide phosphatase activities

Genes assigned to this bin (2):
- MSTRG.19000
- MSTRG.3624
